Ubiquinone biosynthesis in Psychrobacter luti

Class: Cofactor biosynthesis. Proteins placed by automatic annotation (unreviewed entries).

Member: 4-hydroxybenzoate polyprenyltransferase (EC 2.5.1.39). Genes: ubiA (FHS24_001621, A0A839TGG5)
  all-trans-octaprenyl diphosphate + 4-hydroxybenzoate = 4-hydroxy-3-(all-trans-octaprenyl)benzoate + diphosphate [RHEA:27782]
Member: 2-methoxy-6-polyprenyl-1,4-benzoquinol methylase (EC 2.1.1.201); demethylmenaquinone methyltransferase (EC 2.1.1.163). Genes: ubiE (FHS24_000845, A0A839TE78)
  a 2-methoxy-6-(all-trans-polyprenyl)benzene-1,4-diol + S-adenosyl-L-methionine = a 5-methoxy-2-methyl-3-(all-trans-polyprenyl)benzene-1,4-diol + S-adenosyl-L-homocysteine + H(+) [RHEA:28286]
  a 2-demethylmenaquinol + S-adenosyl-L-methionine = a menaquinol + S-adenosyl-L-homocysteine + H(+) [RHEA:42640]
Member: 3-demethylubiquinol 3-O-methyltransferase (EC 2.1.1.64); 2-polyprenyl-6-hydroxyphenol methylase (EC 2.1.1.222). Genes: ubiG (FHS24_001089, A0A839TBQ3)
  a 3-demethylubiquinol + S-adenosyl-L-methionine = a ubiquinol + S-adenosyl-L-homocysteine + H(+) [RHEA:44380]
  a 3-(all-trans-polyprenyl)benzene-1,2-diol + S-adenosyl-L-methionine = a 2-methoxy-6-(all-trans-polyprenyl)phenol + S-adenosyl-L-homocysteine + H(+) [RHEA:31411]
Member: 3-demethoxyubiquinol 3-hydroxylase (EC 1.14.99.60). Genes: coq7 (FHS24_001991, A0A839TGB6)
  a 5-methoxy-2-methyl-3-(all-trans-polyprenyl)benzene-1,4-diol + AH2 + O2 = a 3-demethylubiquinol + A + H2O [RHEA:50908]
Other members. Genes: FHS24_002309 (A0A839TEK0), FHS24_002310 (A0A839TEY7)
